Hexaprenyldihydroxybenzoate methyltransferase, mitochondrial (Ubiquinone biosynthesis O-methyltransferase, mitochondrial, Coq3, UniProt E1JHN2)

Organism: Drosophila melanogaster
EC: 2.1.1.64; 2.1.1.114

Function
O-methyltransferase that catalyzes the 2 O-methylation steps in the ubiquinone biosynthetic pathway.

Reactions catalysed
S-Adenosylmethionine + 3-Hexaprenyl-4,5-Dihydroxybenzoic acid => S-Adenosylhomocysteine + 3-Hexaprenyl-4-hydroxy-5-methoxybenzoic acid
2-Hexaprenyl-3-methyl-5-hydroxy-6-methoxy-1,4-benzoquinone + S-Adenosylmethionine => Ubiquinone-6 + S-Adenosylhomocysteine